L-arginine biosynthesis II (acetyl cycle)

Organism: Aquilegia coerulea
Source: AcoeruleaCyc enzyme list, placed on PMN pathways by enzyme name (computationally predicted pathway/genome database)

Identifier: ARGSYNBSUB-PWY
Pathway class: L-arginine Biosynthesis
Linked pathways: L-glutamate -> L-glutamate Biosynthesis
Evidence in the reference record: computational

Summary (from the reference record of this pathway):
In bacteria, fungi and plants, arginine is synthesized from ornithine. Ornithine can be formed either from the liner pathway (arginine biosynthesis I (via L-ornithine)), or from the cyclic pathway (depicted here). In the linear pathway, acetylornithine deacetylase (NAOD) is required for releasing ornithine from acetylornithine. NAOD activity has not been reported in plants. In the cyclic pathway, acetylornithine:N-acetylglutamate actyltransferase is required for releasing ornithine from acetylornithine. Arabidopsis homologs have been identified for catalyzing each of the steps in arginine biosynthesis. Yet, none has been demonstrated with enzyme activity experimentally.

Reactions in order:
1. acetyl-CoA + L-glutamate => N-acetyl-L-glutamate + coenzyme A + H+ (EC 2.3.1.1; N-ACETYLTRANSFER-RXN)
   enzyme: N-acetylglutamate synthase, encoded by Aqcoe2G180100, Aqcoe5G104000, Aqcoe6G275600, Aqcoe7G172200, Aqcoe7G172100
2. N-acetyl-L-glutamate + ATP => N-acetylglutamyl-phosphate + ADP (EC 2.7.2.8; ACETYLGLUTKIN-RXN)
   enzyme: acetylglutamate kinase, encoded by Aqcoe5G283700, Aqcoe6G139000, Aqcoe7G322500
   follows step 5
3. H+ + N-acetylglutamyl-phosphate + NADPH => N-acetyl-L-glutamate 5-semialdehyde + NADP+ + phosphate (EC 1.2.1.38; N-ACETYLGLUTPREDUCT-RXN)
   enzyme: N-acetylglutamylphosphate reductase, encoded by Aqcoe5G172700
4. L-glutamate + N-acetyl-L-glutamate 5-semialdehyde <=> N-acetyl-L-ornithine + 2-oxoglutarate (EC 2.6.1.11; ACETYLORNTRANSAM-RXN)
   enzyme: N-acetylornithine aminotransferase, encoded by Aqcoe1G261700, Aqcoe1G216900, Aqcoe1G217300
5. L-glutamate + N-acetyl-L-ornithine => N-acetyl-L-glutamate + L-ornithine (EC 2.3.1.35; GLUTAMATE-N-ACETYLTRANSFERASE-RXN)
   enzyme: acetylornithine acetyltransferase, encoded by Aqcoe2G180100
6. 2 ATP + L-glutamine + hydrogen carbonate + H2O => L-glutamate + carbamoyl phosphate + 2 ADP + phosphate + 2 H+ (EC 6.3.5.5; CARBPSYN-RXN)
   enzyme: carbamoyl phosphate synthetase, encoded by Aqcoe5G246200, Aqcoe7G106200, Aqcoe7G107100, Aqcoe1G076500
7. L-ornithine + carbamoyl phosphate <=> H+ + L-citrulline + phosphate (EC 2.1.3.3; ORNCARBAMTRANSFER-RXN)
   enzyme: ornithine carbamoyltransferase, encoded by Aqcoe5G232000
   follows step 5
8. L-aspartate + L-citrulline + ATP => H+ + L-arginino-succinate + diphosphate + AMP (EC 6.3.4.5; ARGSUCCINSYN-RXN)
   enzyme: argininosuccinate synthase, encoded by Aqcoe1G227400, Aqcoe6G297500, Aqcoe7G415300, Aqcoe1G226600
9. L-arginino-succinate => L-arginine + fumarate (EC 4.3.2.1; ARGSUCCINLYA-RXN)
   enzyme: argininosuccinate lyase, encoded by Aqcoe6G093400

Genes (22): Aqcoe2G180100, Aqcoe5G104000, Aqcoe6G275600, Aqcoe7G172200, Aqcoe7G172100, Aqcoe5G283700, Aqcoe6G139000, Aqcoe7G322500, Aqcoe5G172700, Aqcoe1G261700, Aqcoe1G216900, Aqcoe1G217300, Aqcoe5G246200, Aqcoe7G106200, Aqcoe7G107100, Aqcoe1G076500, Aqcoe5G232000, Aqcoe1G227400, Aqcoe6G297500, Aqcoe7G415300, Aqcoe1G226600, Aqcoe6G093400
